MapMan bin: Cell wall organisation > pectin > rhamnogalacturonan I > modification and degradation > alpha-L-arabinofuranosidase activities > bifunctional alpha-L-arabinofuranosidase and beta-D-xylosidase (BXL)
Species: Citrus clementina
Database: MapMan bin assignment (PLAZA 5.0)
Identifier: 21.3.2.2.4.2
Parent bin: Cell wall organisation > pectin > rhamnogalacturonan I > modification and degradation > alpha-L-arabinofuranosidase activities

Genes assigned to this bin (11):
- LOC18033565 (beta-D-xylosidase 1)
- LOC18053273 (probable beta-D-xylosidase 5)
- LOC18041502 (probable beta-D-xylosidase 7)
- LOC18053271 (probable beta-D-xylosidase 5)
- LOC18050858 (beta-xylosidase/alpha-L-arabinofuranosidase 1)
- LOC18041989 (beta-D-xylosidase 4)
- LOC18053272 (probable beta-D-xylosidase 2)
- LOC18035312 (probable beta-D-xylosidase 5)
- LOC18037835 (probable beta-D-xylosidase 6)
- LOC18050078 (probable beta-D-xylosidase 2)
- LOC18050859 (probable beta-D-xylosidase 2)
